Organism: Rodentibacter genomosp. 2. Proteins placed by automatic annotation (unreviewed entries).

Sub-pathway: FAD from FMN
Step 1 of 1: FAD synthase (EC 2.7.7.2); riboflavin kinase (EC 2.7.1.26). Genes: BKK55_08850 (A0A1V3JD28)
  FMN + ATP + H(+) = FAD + diphosphate [RHEA:17237]
  riboflavin + ATP = FMN + ADP + H(+) [RHEA:14357]

Pathway: FAD biosynthesis (cofactor biosynthesis) in Rodentibacter genomosp. 2.
